Two-component system - Caulobacter segnis
KEGG pathway cse02020
Organism: Caulobacter segnis (Prokaryotes > Bacteria > Alphaproteobacteria > Caulobacter)
Projected from a reference pathway through KEGG orthologs, so not all of it need apply to this organism.
Class: Environmental Information Processing > Signal transduction

## Interactions and regulation (reference wiring, genes placed by orthology)
Key: -> activation, -| inhibition, => induced expression, =| repressed expression, --- binding, -+- dissociation, ..> indirect effect, -/- lost interaction, ... state change.
Orthophosphate is linked to Cseg_3867 [phoR] (relation type not given)
Cseg_3867 [phoR] -> Cseg_3862 [phoB] (phosphorylation)
Cseg_3862 [phoB] => Cseg_1675 [ALP]
Potassium cation is linked to Cseg_0562 [envZ] (relation type not given)
Cseg_0562 [envZ] -> Cseg_0563 [ompR]/Cseg_3069 [ompR] (phosphorylation)
Potassium cation -> Cseg_1856 [kdpD]
Cseg_1856 [kdpD] -> Cseg_1857 [kdpE] (phosphorylation)
Cseg_1857 [kdpE] => Cseg_1853 [kdpA]; Cseg_1854 [kdpB]; Cseg_1855 [kdpC]
Cseg_2751 [desK] -> Cseg_2750 [desR] (phosphorylation)
Cseg_0007 [glnD] -> Cseg_2256 [glnB]
Cseg_2256 [glnB] -> Cseg_1981 [glnL]
Cseg_1981 [glnL] -> Cseg_1982 [glnG] (phosphorylation)
Cseg_1982 [glnG] => Cseg_0816 [glnA]/Cseg_0823 [glnA]/Cseg_2257 [glnA]
Nitrogen is linked to Cseg_1981 [glnL] and Cseg_1983 [ntrY] (relation type not given)
Cseg_1983 [ntrY] -> Cseg_1984 [ntrX] (phosphorylation)
Succinate/(S)-Malate/L-Aspartate is linked to Cseg_3986 [dctB] (relation type not given)
Cseg_0172 [chvG] -> Cseg_0173 [chvI] (phosphorylation)
the complex of Cseg_0427 [cheA]/Cseg_3752 [cheA] + Cseg_0058 [mcp] group (Cseg_0058 [mcp], Cseg_0136 [mcp], Cseg_0224 [mcp], Cseg_0334 [mcp], Cseg_0429 [mcp], Cseg_0430 [mcp], Cseg_0431 [mcp], Cseg_0659 [mcp], Cseg_0746 [mcp], Cseg_0932 [mcp], Cseg_2377 [mcp], Cseg_2865 [mcp], Cseg_2935 [mcp], Cseg_3008 [mcp], Cseg_3096 [mcp], Cseg_3562 [mcp], Cseg_3755 [mcp], Cseg_3757 [mcp], Cseg_3799 [mcp], Cseg_4164 [mcp], Cseg_4218 [mcp]) + Cseg_0428 [cheW] group (Cseg_0428 [cheW], Cseg_0432 [cheW], Cseg_2378 [cheW], Cseg_3009 [cheW], Cseg_3519 [cheW], Cseg_3602 [cheW], Cseg_3751 [cheW]) -> Cseg_0426 [cheY] group (Cseg_0426 [cheY], Cseg_0803 [cheY], Cseg_1664 [cheY], Cseg_2900 [cheY], Cseg_3748 [cheY], Cseg_3753 [cheY], Cseg_4030 [cheY]); Cseg_0434 [cheB]/Cseg_3215 [cheB]/Cseg_3749 [cheB] (phosphorylation)
Cseg_0434 [cheB]/Cseg_3215 [cheB]/Cseg_3749 [cheB] -| Cseg_0058 [mcp] group (demethylation)
Cseg_0433 [cheR] group (Cseg_0433 [cheR], Cseg_3214 [cheR], Cseg_3750 [cheR], Cseg_4031 [cheR]) -> Cseg_0058 [mcp] group (methylation)
Cseg_3195 [divJ] -> Cseg_2796 [pleD]; Cseg_2797 [divK] (phosphorylation)
Cseg_2797 [divK] -> Cseg_1257 [pleC]
Cseg_2797 [divK] -| Cseg_3175 [cckA] (indirect effect)
Cseg_3175 [cckA] -> Cseg_4029 [chpT] (phosphorylation)
Cseg_4029 [chpT] -| Cseg_3622 [cpdR] (phosphorylation)
Cseg_4029 [chpT] -> Cseg_3526 [ctrA] (phosphorylation)
Cseg_1257 [pleC] -> Cseg_2796 [pleD] (phosphorylation)
Cseg_2796 [pleD] is linked to 3',5'-Cyclic diGMP (relation type not given)
Oxygen is linked to Cseg_3609 [fixL] (relation type not given)
Cseg_3609 [fixL] -> Cseg_3040 [fixJ]/Cseg_3610 [fixJ] (phosphorylation)
Cseg_3040 [fixJ]/Cseg_3610 [fixJ] => Cseg_3033 [fixK]/Cseg_3612 [fixK]
Cseg_0194 [regB]/Cseg_3725 [regB] -> Cseg_0193 [regA]/Cseg_3724 [regA] (phosphorylation)
Cseg_0193 [regA]/Cseg_3724 [regA] => Cseg_2109 [CYC]/Cseg_2675 [CYC]/Cseg_3428 [CYC]; Cseg_0537 [UQCRFS1]; Cseg_0538 [fbcH]; Cseg_0539 [CYC1]/Cseg_0538 [fbcH]; Cseg_1883 [ccoN]; Cseg_1884 [ccoO]; Cseg_1885 [ccoQ]; Cseg_1886 [ccoP]; Cseg_3605 [cydA]; Cseg_3604 [cydB]; Cseg_3603 [cydX]

## Genes
Cseg_3867: histidine kinase [K07636; EC 2.7.13.3]
Cseg_3862: two component transcriptional regulator, winged helix family [K07657]
Cseg_1675: Alkaline phosphatase [K01077; EC 3.1.3.1]
Cseg_0519: Alkaline phosphatase [K01113; EC 3.1.3.1]
Cseg_2639: Alkaline phosphatase [K01113; EC 3.1.3.1]
Cseg_1583: phosphate-binding protein [K02040]
Cseg_3771: phosphate ABC transporter, periplasmic phosphate-binding protein PstS, putative [K02040]
Cseg_3795: phosphate ABC transporter, periplasmic phosphate-binding protein [K02040]
Cseg_3780: Acid phosphatase [K09474; EC 3.1.3.2]
Cseg_3939: Acid phosphatase [K09474; EC 3.1.3.2]
Cseg_0562: integral membrane sensor signal transduction histidine kinase [K07638; EC 2.7.13.3]
Cseg_0563: two component transcriptional regulator, winged helix family [K07659]
Cseg_3069: two component transcriptional regulator, winged helix family [K07659]
Cseg_1012: protease Do [K04771; EC 3.4.21.107]
Cseg_4021: endopeptidase DegP [K04771; EC 3.4.21.107]
Cseg_2526: outer membrane efflux protein [K07796]
Cseg_2518: conserved hypothetical protein [K07810]
Cseg_2527: efflux transporter, RND family, MFP subunit [K07798]
Cseg_2528: heavy metal efflux pump, CzcA family [K07787]
Cseg_0419: flagellin domain protein [K02406]
Cseg_1939: flagellin domain protein [K02406]
Cseg_1940: flagellin domain protein [K02406]
Cseg_1942: flagellin domain protein [K02406]
Cseg_3575: flagellin domain protein [K02406]
Cseg_3614: MotA/TolQ/ExbB proton channel [K02556]
Cseg_1856: Osmosensitive K channel His kinase sensor [K07646; EC 2.7.13.3]
Cseg_1857: two component transcriptional regulator, winged helix family [K07667]
Cseg_1853: potassium-transporting ATPase, A subunit [K01546]
Cseg_1854: K+-transporting ATPase, B subunit [K01547; EC 7.2.2.6]
Cseg_1855: potassium-transporting ATPase, C subunit [K01548]
Cseg_0465: glycoside hydrolase family 68 [K00692; EC 2.4.1.10]
Cseg_0001: chromosomal replication initiator protein DnaA [K02313]
Cseg_0172: integral membrane sensor signal transduction histidine kinase [K14980; EC 2.7.13.3]
Cseg_0173: two component transcriptional regulator, winged helix family [K14981]
Cseg_2929: peptidase M15D vanX D-ala-D-ala dipeptidase [K08641; EC 3.4.13.22]
Cseg_4151: Citrate (pro-3S)-lyase [K01644; EC 4.1.3.34]
Cseg_3716: beta-lactamase [K01467; EC 3.5.2.6]
Cseg_2751: integral membrane sensor signal transduction histidine kinase [K07778; EC 2.7.13.3]
Cseg_2750: two component transcriptional regulator, LuxR family [K07693]
Cseg_3444: hypothetical protein [K02651]
Cseg_3445: Flp/Fap pilin component [K02651]
Cseg_3442: Flp pilus assembly protein CpaB [K02279]
Cseg_3441: type II and III secretion system protein [K02280]
Cseg_3439: pilus assembly ATPase CpaE [K02282]
Cseg_3438: type II secretion system protein E [K02283; EC 7.4.2.8]
Cseg_3437: Type II secretion system F domain protein [K12510]
Cseg_3436: Type II secretion system F domain protein [K12511]
Cseg_0007: UTP-GlnB uridylyltransferase, GlnD [K00990; EC 2.7.7.59]
Cseg_2256: nitrogen regulatory protein P-II [K04751]
Cseg_1981: signal transduction histidine kinase, nitrogen specific, NtrB [K07708; EC 2.7.13.3]
Cseg_1982: two component, sigma54 specific, transcriptional regulator, Fis family [K07712]
Cseg_0816: Glutamate--putrescine ligase [K01915; EC 6.3.1.2]
Cseg_0823: Glutamate--putrescine ligase [K01915; EC 6.3.1.2]
Cseg_2257: glutamine synthetase, type I [K01915; EC 6.3.1.2]
Cseg_1983: multi-sensor signal transduction histidine kinase [K13598; EC 2.7.13.3]
Cseg_1984: two component, sigma54 specific, transcriptional regulator, Fis family [K13599]
Cseg_0072: acetyl-CoA acetyltransferase [K00626; EC 2.3.1.9]
Cseg_0389: acetyl-CoA acetyltransferase [K00626; EC 2.3.1.9]
Cseg_0392: acetyl-CoA acetyltransferase [K00626; EC 2.3.1.9]
Cseg_0849: acetyl-coenzyme A synthetase [K00626; EC 2.3.1.9]
Cseg_1914: Propanoyl-CoA C-acyltransferase [K00626; EC 2.3.1.9]
Cseg_2255: acetyl-coenzyme A synthetase [K00626; EC 2.3.1.9]
Cseg_3393: acetyl-CoA acetyltransferase [K00626; EC 2.3.1.9]
Cseg_3986: histidine kinase [K10125; EC 2.7.13.3]
Cseg_3985: sodium:dicarboxylate symporter [K11103]
Cseg_4084: RNA polymerase, sigma 54 subunit, RpoN [K03092]
Cseg_0433: MCP methyltransferase, CheR-type [K00575; EC 2.1.1.80]
Cseg_3214: MCP methyltransferase, CheR-type [K00575; EC 2.1.1.80]
Cseg_3750: MCP methyltransferase, CheR-type [K00575; EC 2.1.1.80]
Cseg_4031: MCP methyltransferase, CheR-type [K00575; EC 2.1.1.80]
Cseg_0058: methyl-accepting chemotaxis sensory transducer [K03406]
Cseg_0136: methyl-accepting chemotaxis sensory transducer with Pas/Pac sensor [K03406]
Cseg_0224: methyl-accepting chemotaxis sensory transducer [K03406]
Cseg_0334: methyl-accepting chemotaxis sensory transducer [K03406]
Cseg_0429: methyl-accepting chemotaxis sensory transducer [K03406]
Cseg_0430: methyl-accepting chemotaxis sensory transducer [K03406]
Cseg_0431: methyl-accepting chemotaxis sensory transducer [K03406]
Cseg_0659: methyl-accepting chemotaxis sensory transducer [K03406]
Cseg_0746: methyl-accepting chemotaxis sensory transducer [K03406]
Cseg_0932: methyl-accepting chemotaxis sensory transducer [K03406]
Cseg_2377: methyl-accepting chemotaxis sensory transducer with Pas/Pac sensor [K03406]
Cseg_2865: methyl-accepting chemotaxis sensory transducer [K03406]
Cseg_2935: methyl-accepting chemotaxis sensory transducer [K03406]
Cseg_3008: methyl-accepting chemotaxis sensory transducer with Pas/Pac sensor [K03406]
Cseg_3096: methyl-accepting chemotaxis sensory transducer [K03406]
Cseg_3562: methyl-accepting chemotaxis sensory transducer with Pas/Pac sensor [K03406]
Cseg_3755: methyl-accepting chemotaxis sensory transducer [K03406]
Cseg_3757: methyl-accepting chemotaxis sensory transducer [K03406]
Cseg_3799: methyl-accepting chemotaxis sensory transducer [K03406]
Cseg_4164: methyl-accepting chemotaxis sensory transducer [K03406]
Cseg_4218: methyl-accepting chemotaxis sensory transducer [K03406]
Cseg_0428: CheW protein [K03408]
Cseg_0432: CheW protein [K03408]
Cseg_2378: CheW protein [K03408]
Cseg_3009: CheW protein [K03408]
Cseg_3519: CheW protein [K03408]
Cseg_3602: CheW protein [K03408]
Cseg_3751: CheW protein [K03408]
Cseg_0427: CheA signal transduction histidine kinase [K03407; EC 2.7.13.3]
Cseg_3752: CheA signal transduction histidine kinase [K03407; EC 2.7.13.3]
Cseg_0426: response regulator receiver protein [K03413]
Cseg_0803: response regulator receiver protein [K03413]
Cseg_1664: response regulator receiver protein [K03413]
Cseg_2900: response regulator receiver protein [K03413]
Cseg_3748: response regulator receiver protein [K03413]
Cseg_3753: response regulator receiver protein [K03413]
Cseg_4030: response regulator receiver protein [K03413]
Cseg_0434: response regulator receiver modulated CheB methylesterase [K03412; EC 3.1.1.61, 3.5.1.44]
Cseg_3215: CheB methylesterase [K03412; EC 3.1.1.61, 3.5.1.44]
Cseg_3749: response regulator receiver modulated CheB methylesterase [K03412; EC 3.1.1.61, 3.5.1.44]
Cseg_1257: PAS/PAC sensor signal transduction histidine kinase [K07716; EC 2.7.13.3]
Cseg_2796: response regulator receiver modulated diguanylate cyclase [K02488; EC 2.7.7.65]
Cseg_3195: integral membrane sensor signal transduction histidine kinase [K11357; EC 2.7.13.3]
Cseg_2797: response regulator receiver protein [K11443]
Cseg_3175: integral membrane sensor hybrid histidine kinase [K13587; EC 2.7.13.3]
Cseg_4029: Protein of unknown function DUF2328 [K13588]
Cseg_3526: two component transcriptional regulator, winged helix family [K13584]
Cseg_3622: response regulator receiver protein [K13589]
Cseg_3609: multi-sensor signal transduction histidine kinase [K14986; EC 2.7.13.3]
Cseg_3040: two component transcriptional regulator, LuxR family [K14987]
Cseg_3610: two component transcriptional regulator, LuxR family [K14987]
Cseg_3033: transcriptional regulator, Crp/Fnr family [K15861]
Cseg_3612: transcriptional regulator, Crp/Fnr family [K15861]
Cseg_3378: two component, sigma54 specific, transcriptional regulator, Fis family [K10943]
Cseg_3296: putative transcriptional regulator, Crp/Fnr family [K10914]
Cseg_3723: transcriptional regulator, Crp/Fnr family [K10914]
Cseg_3881: Glutaminase [K01425; EC 3.5.1.2]
Cseg_0194: integral membrane sensor signal transduction histidine kinase [K15011; EC 2.7.13.3]
Cseg_3725: integral membrane sensor signal transduction histidine kinase [K15011; EC 2.7.13.3]
Cseg_0193: two component transcriptional regulator, Fis family [K15012]
Cseg_3724: two component transcriptional regulator, Fis family [K15012]
Cseg_0537: ubiquinol-cytochrome c reductase, iron-sulfur subunit [K00411; EC 7.1.1.8]
Cseg_0538: Cytochrome b/b6 domain protein [K00410, K00412]
Cseg_0539: cytochrome c1 [K00413]
Cseg_2109: cytochrome c class I [K08738]
Cseg_2675: cytochrome c class I [K08738]
Cseg_3428: cytochrome c class I [K08738]
Cseg_1883: cytochrome c oxidase, cbb3-type, subunit I [K00404; EC 7.1.1.9]
Cseg_1884: cytochrome c oxidase, cbb3-type, subunit II [K00405]
Cseg_1885: Cbb3-type cytochrome oxidase component [K00407]
Cseg_1886: cytochrome c oxidase, cbb3-type, subunit III [K00406]
Cseg_3605: cytochrome bd ubiquinol oxidase subunit I [K00425; EC 7.1.1.7]
Cseg_3604: cytochrome d ubiquinol oxidase, subunit II [K00426; EC 7.1.1.7]
Cseg_3603: cyd operon protein YbgT [K00424; EC 7.1.1.7]
Cseg_1612: type I secretion outer membrane protein, TolC family [K12340]
Cseg_3259: type I secretion outer membrane protein, TolC family [K12340]
Cseg_3162: protein tyrosine phosphatase [K25307; EC 3.1.3.48]
Cseg_0494: Pectinesterase [K01051; EC 3.1.1.11]
Cseg_2049: glycoside hydrolase family 5 [K01179; EC 3.2.1.4]
Cseg_3644: glycoside hydrolase family 9 [K01179; EC 3.2.1.4]
Cseg_0484: anti-FecI sigma factor, FecR [K07165]
Cseg_0492: anti-FecI sigma factor, FecR [K07165]
Cseg_0495: anti-FecI sigma factor, FecR [K07165]
Cseg_0597: anti-FecI sigma factor, FecR [K07165]
Cseg_1819: anti-FecI sigma factor, FecR [K07165]
Cseg_1846: anti-FecI sigma factor, FecR [K07165]
Cseg_2425: anti-FecI sigma factor, FecR [K07165]
Cseg_2561: anti-FecI sigma factor, FecR [K07165]
Cseg_2998: anti-FecI sigma factor, FecR [K07165]
Cseg_3320: anti-FecI sigma factor, FecR [K07165]
Cseg_0701: integral membrane sensor hybrid histidine kinase [K20974; EC 2.7.13.3]
Cseg_0712: integral membrane sensor hybrid histidine kinase [K20974; EC 2.7.13.3]
Cseg_0769: PAS/PAC sensor hybrid histidine kinase [K20974; EC 2.7.13.3]
Cseg_0797: histidine kinase [K20974; EC 2.7.13.3]
Cseg_0858: integral membrane sensor hybrid histidine kinase [K20974; EC 2.7.13.3]
Cseg_1034: multi-sensor hybrid histidine kinase [K20974; EC 2.7.13.3]
Cseg_2270: integral membrane sensor hybrid histidine kinase [K20974; EC 2.7.13.3]
Cseg_2450: integral membrane sensor hybrid histidine kinase [K20974; EC 2.7.13.3]
Cseg_2878: integral membrane sensor hybrid histidine kinase [K20974; EC 2.7.13.3]
Cseg_3360: integral membrane sensor hybrid histidine kinase [K20974; EC 2.7.13.3]
Cseg_3638: histidine kinase [K20974; EC 2.7.13.3]
Cseg_3861: PAS/PAC sensor hybrid histidine kinase [K20974; EC 2.7.13.3]
Cseg_4110: integral membrane sensor hybrid histidine kinase [K20974; EC 2.7.13.3]
